AG1 targets
Solanum lycopersicum, PlantRegMap

Transcription factor gene: Solyc02g071730.2
Product: floral homeotic protein AGAMOUS
Method: promoter scan with the factor's binding motif, no further support

Genes with the motif in their promoter (1108):
4CL, ABCG7, ACI39, AO1, AREB1, Aucsia-2, ca3, CAB1B, CDPK1, Cel8, CIP5, CPT7, ctu1, CYP94A25, ERF-H6, ERF-J2, ETR1, exp18, EXPB2, FKBP15-2, FKBP65, FPPS1, FRO1, GH3-9, GPI,
GRX1, IPT2, JAR1, LE25, LeMYBI, MED20, MKS1a, MKS2c, nhx4, Per1, PHO1-6, PHO1a, Phyt3, PYL9, RanBP1, RBOH1, Solyc00g007220.2, Solyc00g007320.1, Solyc00g007610.1, Solyc00g027990.1, Solyc00g096460.1, Solyc01g005160.2, Solyc01g005640.2, Solyc01g006600.1, Solyc01g006810.2,
Solyc01g007190.2, Solyc01g008290.2, Solyc01g008310.2, Solyc01g008680.2, Solyc01g008740.1, Solyc01g008830.1, Solyc01g008920.2, Solyc01g009000.2, Solyc01g009330.1, Solyc01g009560.1, Solyc01g009940.1, Solyc01g010080.2, Solyc01g010460.2, Solyc01g010860.2, Solyc01g011270.1, Solyc01g013900.2, Solyc01g014060.1, Solyc01g014510.1, Solyc01g014840.2, Solyc01g017030.1, Solyc01g017530.1, Solyc01g017590.1, Solyc01g017790.1, Solyc01g017870.1, Solyc01g020380.1,
Solyc01g020510.1, Solyc01g021640.2, Solyc01g021700.1, Solyc01g056430.1, Solyc01g056780.2, Solyc01g057820.1, Solyc01g058200.2, Solyc01g059840.1, Solyc01g059990.2, Solyc01g060010.1, Solyc01g065620.1, Solyc01g065630.1, Solyc01g065920.1, Solyc01g066160.1, Solyc01g066220.1, Solyc01g066330.1, Solyc01g066340.2, Solyc01g067080.2, Solyc01g067110.1, Solyc01g067600.2, Solyc01g067730.2, Solyc01g068330.2, Solyc01g079170.2, Solyc01g080900.2, Solyc01g081150.2,
Solyc01g081230.2, Solyc01g081300.2, Solyc01g086700.2, Solyc01g086760.2, Solyc01g087010.2, Solyc01g087230.2, Solyc01g087300.2, Solyc01g087350.2, Solyc01g087910.2, Solyc01g090020.1, Solyc01g090290.2, Solyc01g090370.1, Solyc01g090440.2, Solyc01g090650.1, Solyc01g091020.2, Solyc01g091820.2, Solyc01g094050.1, Solyc01g094490.2, Solyc01g094830.2, Solyc01g095380.1, Solyc01g095400.2, Solyc01g095440.2, Solyc01g095700.2, Solyc01g095850.1, Solyc01g095910.1,
Solyc01g096060.2, Solyc01g096570.2, Solyc01g097010.2, Solyc01g097030.2, Solyc01g097110.1, Solyc01g097470.2, Solyc01g097540.2, Solyc01g097760.2, Solyc01g098070.1, Solyc01g098600.2, Solyc01g098720.2, Solyc01g098900.2, Solyc01g099500.1, Solyc01g099780.2, Solyc01g100330.2, Solyc01g100380.2, Solyc01g100430.2, Solyc01g100890.2, Solyc01g101190.2, Solyc01g102300.2, Solyc01g102560.2, Solyc01g103070.2, Solyc01g103300.1, Solyc01g103450.2, Solyc01g103810.1,
Solyc01g105100.2, Solyc01g105500.2, Solyc01g106250.2, Solyc01g106980.1, Solyc01g107090.2, Solyc01g107110.2, Solyc01g107410.2, Solyc01g107470.2, Solyc01g107540.2, Solyc01g107950.1, Solyc01g108140.2, Solyc01g108290.2, Solyc01g108310.2, Solyc01g108940.1, Solyc01g108950.1, Solyc01g108990.2, Solyc01g109000.1, Solyc01g109060.2, Solyc01g109070.2, Solyc01g109450.2, Solyc01g109540.2, Solyc01g109730.1, Solyc01g109930.2, Solyc01g110030.2, Solyc01g110040.2,
Solyc01g110130.2, Solyc01g110380.2, Solyc01g110390.2, Solyc01g110480.2, Solyc01g110560.2, Solyc01g110620.1, Solyc01g111560.2, Solyc02g005420.1, Solyc02g005490.2, Solyc02g014420.1, Solyc02g014430.2, Solyc02g021220.1, Solyc02g021710.1, Solyc02g021750.1, Solyc02g021760.2, Solyc02g022830.2, Solyc02g030450.2, Solyc02g030500.1, Solyc02g031800.1, Solyc02g031810.1, Solyc02g031860.2, Solyc02g032000.1, Solyc02g032040.1, Solyc02g032120.2, Solyc02g032280.1,
Solyc02g043980.1, Solyc02g043990.1, Solyc02g049120.1, Solyc02g050160.1, Solyc02g055350.1, Solyc02g061910.1, Solyc02g061930.1, Solyc02g061990.2, Solyc02g062080.1, Solyc02g062720.2, Solyc02g062770.1, Solyc02g064560.1, Solyc02g064750.2, Solyc02g065080.2, Solyc02g067260.1, Solyc02g067510.2, Solyc02g068230.2, Solyc02g068310.2, Solyc02g070260.2, Solyc02g070290.2, Solyc02g071230.1, Solyc02g071270.1, Solyc02g071660.2, Solyc02g071670.2, Solyc02g071690.1,
Solyc02g071790.1, Solyc02g071830.1, Solyc02g072080.1, Solyc02g077240.2, Solyc02g077450.2, Solyc02g078800.2, Solyc02g078820.2, Solyc02g078970.2, Solyc02g078980.2, Solyc02g079460.1, Solyc02g079530.2, Solyc02g080560.1, Solyc02g080590.2, Solyc02g080980.2, Solyc02g081080.2, Solyc02g081980.2, Solyc02g082020.2, Solyc02g082110.2, Solyc02g082250.2, Solyc02g082690.2, Solyc02g083580.2, Solyc02g084000.2, Solyc02g084090.1, Solyc02g084250.2, Solyc02g084350.2,
Solyc02g084690.2, Solyc02g084990.2, Solyc02g085180.2, Solyc02g085570.2, Solyc02g085620.2, Solyc02g086130.2, Solyc02g086390.1, Solyc02g086410.1, Solyc02g086490.2, Solyc02g086500.2, Solyc02g086770.2, Solyc02g087190.1, Solyc02g087470.2, Solyc02g087800.2, Solyc02g087810.2, Solyc02g087900.2, Solyc02g088070.2, Solyc02g088840.2, Solyc02g088870.1, Solyc02g089630.2, Solyc02g090450.2, Solyc02g090470.2, Solyc02g091740.2, Solyc02g092040.1, Solyc02g094590.2,
Solyc02g094630.2, Solyc03g005600.2, Solyc03g005750.2, Solyc03g006610.2, Solyc03g007060.2, Solyc03g007600.2, Solyc03g007760.2, Solyc03g007770.2, Solyc03g013030.2, Solyc03g013200.1, Solyc03g013220.1, Solyc03g025140.1, Solyc03g026190.2, Solyc03g026250.1, Solyc03g032060.1, Solyc03g032160.2, Solyc03g033260.2, Solyc03g033280.1, Solyc03g033810.2, Solyc03g033970.1, Solyc03g034040.1, Solyc03g034050.2, Solyc03g043810.1, Solyc03g043860.2, Solyc03g044030.1,
Solyc03g044120.1, Solyc03g044270.2, Solyc03g045030.1, Solyc03g046350.2, Solyc03g058730.1, Solyc03g063640.1, Solyc03g071540.1, Solyc03g071630.1, Solyc03g077940.1, Solyc03g078210.2, Solyc03g078270.1, Solyc03g083700.1, Solyc03g083950.1, Solyc03g093320.1, Solyc03g093450.2, Solyc03g093480.2, Solyc03g093960.1, Solyc03g094080.2, Solyc03g094090.2, Solyc03g095330.2, Solyc03g095390.1, Solyc03g095450.2, Solyc03g096080.2, Solyc03g096100.1, Solyc03g096130.1,
Solyc03g096250.2, Solyc03g096370.2, Solyc03g097290.2, Solyc03g097940.2, Solyc03g098060.1, Solyc03g098280.2, Solyc03g098690.1, Solyc03g098750.2, Solyc03g098770.1, Solyc03g111000.2, Solyc03g111450.1, Solyc03g111460.1, Solyc03g111470.1, Solyc03g112220.1, Solyc03g112330.2, Solyc03g112980.1, Solyc03g112990.1, Solyc03g113070.2, Solyc03g113210.2, Solyc03g113460.1, Solyc03g114290.2, Solyc03g114420.1, Solyc03g114520.2, Solyc03g114700.1, Solyc03g114880.1,
Solyc03g115100.2, Solyc03g115230.2, Solyc03g116010.1, Solyc03g116050.1, Solyc03g116470.1, Solyc03g117150.2, Solyc03g117370.2, Solyc03g118150.2, Solyc03g118260.1, Solyc03g118350.2, Solyc03g118460.1, Solyc03g118510.2, Solyc03g118660.2, Solyc03g118780.2, Solyc03g119230.1, Solyc03g119680.1, Solyc03g119800.1, Solyc03g120310.2, Solyc03g120410.1, Solyc03g120530.2, Solyc03g120550.2, Solyc03g120950.2, Solyc03g121500.2, Solyc03g121690.1, Solyc03g122230.1,
Solyc04g005710.1, Solyc04g007380.1, Solyc04g007420.2, Solyc04g007720.2, Solyc04g007890.2, Solyc04g007910.2, Solyc04g007940.2, Solyc04g008290.2, Solyc04g008440.1, Solyc04g008870.2, Solyc04g009550.2, Solyc04g009670.1, Solyc04g009690.1, Solyc04g009840.2, Solyc04g010220.2, Solyc04g011370.2, Solyc04g011850.1, Solyc04g011860.1, Solyc04g011940.1, Solyc04g014370.2, Solyc04g014720.2, Solyc04g015210.2, Solyc04g015260.1, Solyc04g015300.2, Solyc04g015650.1,
Solyc04g015840.1, Solyc04g017840.1, Solyc04g024430.2, Solyc04g024670.1, Solyc04g025030.1, Solyc04g025140.1, Solyc04g025530.2, Solyc04g025820.1, Solyc04g040070.1, Solyc04g040120.1, Solyc04g040180.2, Solyc04g045320.1, Solyc04g045430.2, Solyc04g047700.1, Solyc04g049580.2, Solyc04g049650.1, Solyc04g049800.2, Solyc04g049970.2, Solyc04g051460.2, Solyc04g051500.2, Solyc04g051690.2, Solyc04g053120.2, Solyc04g054270.2, Solyc04g054350.1, Solyc04g054720.2,
Solyc04g055180.2, Solyc04g055260.2, Solyc04g058180.2, Solyc04g063280.2, Solyc04g064500.2, Solyc04g064860.1, Solyc04g071520.2, Solyc04g071990.2, Solyc04g072000.2, Solyc04g072050.2, Solyc04g072640.2, Solyc04g074260.1, Solyc04g074280.1, Solyc04g074290.2, Solyc04g074970.2, Solyc04g076200.2, Solyc04g076280.2, Solyc04g076420.2, Solyc04g076530.2, Solyc04g076780.2, Solyc04g077100.2, Solyc04g077390.2, Solyc04g077670.2, Solyc04g077700.1, Solyc04g077770.2,
Solyc04g077830.2, Solyc04g078920.2, Solyc04g078990.2, Solyc04g079120.2, Solyc04g079300.2, Solyc04g079320.2, Solyc04g079340.2, Solyc04g079360.1, Solyc04g080170.2, Solyc04g080650.2, Solyc04g080930.2, Solyc04g081010.1, Solyc04g081150.2, Solyc04g081480.1, Solyc04g081550.2, Solyc04g081830.1, Solyc04g081850.2, Solyc04g082080.1, Solyc04g082260.2, Solyc04g082280.2, Solyc04g082290.2, Solyc04g082340.2, Solyc04g082440.2, Solyc04g082600.2, Solyc04g082770.2,
Solyc04g082820.2, Solyc05g005290.2, Solyc05g005580.2, Solyc05g005930.1, Solyc05g006160.2, Solyc05g006210.2, Solyc05g007000.2, Solyc05g007460.2, Solyc05g007630.2, Solyc05g007640.2, Solyc05g007690.1, Solyc05g007760.1, Solyc05g007810.2, Solyc05g007860.1, Solyc05g007910.2, Solyc05g009010.1, Solyc05g009190.2, Solyc05g009840.2, Solyc05g010230.1, Solyc05g010290.1, Solyc05g010580.2, Solyc05g010680.1, Solyc05g011990.2, Solyc05g012090.2, Solyc05g012100.2,
Solyc05g012310.2, Solyc05g012320.1, Solyc05g012360.2, Solyc05g012850.2, Solyc05g012920.1, Solyc05g013140.2, Solyc05g013410.2, Solyc05g013420.1, Solyc05g013610.1, Solyc05g014180.1, Solyc05g014220.1, Solyc05g014310.2, Solyc05g014510.2, Solyc05g014550.1, Solyc05g014650.2, Solyc05g014680.1, Solyc05g014690.1, Solyc05g014760.2, Solyc05g014800.1, Solyc05g014810.1, Solyc05g014820.1, Solyc05g014830.1, Solyc05g014860.1, Solyc05g014890.1, Solyc05g014990.1,
Solyc05g015050.2, Solyc05g015420.2, Solyc05g016410.2, Solyc05g016600.1, Solyc05g017880.1, Solyc05g018550.2, Solyc05g018600.2, Solyc05g020040.1, Solyc05g041500.1, Solyc05g041700.1, Solyc05g041740.1, Solyc05g042070.2, Solyc05g043220.1, Solyc05g047480.1, Solyc05g049900.2, Solyc05g050710.2, Solyc05g050850.2, Solyc05g051560.2, Solyc05g052650.2, Solyc05g052790.2, Solyc05g053120.1, Solyc05g053180.2, Solyc05g053230.2, Solyc05g053800.2, Solyc05g054080.2,
Solyc05g055090.2, Solyc05g055360.2, Solyc05g055910.2, Solyc05g056070.2, Solyc05g056140.2, Solyc05g056400.2, Solyc05g056530.2, Solyc06g005120.1, Solyc06g005280.1, Solyc06g005910.2, Solyc06g005940.2, Solyc06g007150.2, Solyc06g007240.2, Solyc06g007450.1, Solyc06g007750.1, Solyc06g007760.2, Solyc06g007980.2, Solyc06g008000.1, Solyc06g008070.2, Solyc06g009110.2, Solyc06g009190.2, Solyc06g009560.1, Solyc06g009700.1, Solyc06g010050.1, Solyc06g011320.1,
Solyc06g011470.2, Solyc06g033970.1, Solyc06g034300.1, Solyc06g035520.2, Solyc06g036350.2, Solyc06g036790.1, Solyc06g048950.2, Solyc06g050880.2, Solyc06g051350.2, Solyc06g051900.2, Solyc06g053170.2, Solyc06g053280.1, Solyc06g053340.2, Solyc06g053500.2, Solyc06g053570.2, Solyc06g053870.2, Solyc06g054230.2, Solyc06g054290.1, Solyc06g054540.2, Solyc06g059810.1, Solyc06g059830.1, Solyc06g061100.2, Solyc06g061110.1, Solyc06g061180.1, Solyc06g062730.1,
Solyc06g062760.2, Solyc06g062880.1, Solyc06g063150.2, Solyc06g064480.2, Solyc06g064750.1, Solyc06g065340.1, Solyc06g065390.2, Solyc06g065810.1, Solyc06g066460.2, Solyc06g067960.2, Solyc06g068060.2, Solyc06g068180.2, Solyc06g068690.2, Solyc06g069300.1, Solyc06g069450.2, Solyc06g069720.2, Solyc06g071340.1, Solyc06g072140.2, Solyc06g072340.2, Solyc06g072420.2, Solyc06g072540.1, Solyc06g072940.1, Solyc06g073020.2, Solyc06g073570.2, Solyc06g074160.1,
Solyc06g074500.1, Solyc06g074640.1, Solyc06g075290.2, Solyc06g076030.2, Solyc06g076190.1, Solyc06g076260.2, Solyc06g076580.1, Solyc06g076790.1, Solyc06g082000.2, Solyc06g082060.2, Solyc06g082190.2, Solyc06g082430.1, Solyc06g083260.2, Solyc06g083320.1, Solyc06g083580.2, Solyc06g084200.1, Solyc07g005500.2, Solyc07g005530.2, Solyc07g005550.2, Solyc07g005830.2, Solyc07g005950.2, Solyc07g006270.2, Solyc07g006490.2, Solyc07g007090.1, Solyc07g007660.1,
Solyc07g007690.2, Solyc07g007770.1, Solyc07g007900.1, Solyc07g008560.2, Solyc07g008570.2, Solyc07g008960.1, Solyc07g009210.1, Solyc07g014640.2, Solyc07g014660.1, Solyc07g016040.1, Solyc07g017670.1, Solyc07g017760.1, Solyc07g019460.2, Solyc07g019590.1, Solyc07g021560.1, Solyc07g021650.1, Solyc07g021730.1, Solyc07g025510.2, Solyc07g032160.1, Solyc07g032510.2, Solyc07g032540.1, Solyc07g039320.2, Solyc07g039390.1, Solyc07g041650.1, Solyc07g042030.1,
Solyc07g042100.2, Solyc07g042670.1, Solyc07g043240.2, Solyc07g045070.2, Solyc07g045160.2, Solyc07g045510.2, Solyc07g045590.1, Solyc07g047630.1, Solyc07g047670.2, Solyc07g047770.2, Solyc07g047980.1, Solyc07g049250.1, Solyc07g049510.1, Solyc07g052000.1, Solyc07g052100.2, Solyc07g052260.2, Solyc07g052350.2, Solyc07g052770.2, Solyc07g052830.2, Solyc07g053370.1, Solyc07g053550.1, Solyc07g054110.2, Solyc07g054250.2, Solyc07g054400.1, Solyc07g054460.2,
Solyc07g054650.1, Solyc07g054990.1, Solyc07g055410.1, Solyc07g055670.1, Solyc07g055720.2, Solyc07g055790.1, Solyc07g056150.2, Solyc07g056320.2, Solyc07g062830.1, Solyc07g063150.2, Solyc07g063910.2, Solyc07g064230.2, Solyc07g064640.2, Solyc07g064860.1, Solyc07g065010.2, Solyc07g065070.1, Solyc07g065260.2, Solyc07g066070.2, Solyc07g066180.2, Solyc07g066510.2, Solyc08g006230.2, Solyc08g006520.1, Solyc08g006670.2, Solyc08g006950.2, Solyc08g007210.2,
Solyc08g007360.2, Solyc08g007400.2, Solyc08g007480.1, Solyc08g008120.2, Solyc08g008220.2, Solyc08g008570.1, Solyc08g008610.2, Solyc08g013710.2, Solyc08g013980.2, Solyc08g013990.2, Solyc08g014080.2, Solyc08g015650.2, Solyc08g016430.1, Solyc08g023460.2, Solyc08g023530.1, Solyc08g028970.2, Solyc08g029380.1, Solyc08g036500.1, Solyc08g036640.2, Solyc08g059770.1, Solyc08g060870.1, Solyc08g061150.1, Solyc08g061360.1, Solyc08g061550.1, Solyc08g062980.1,
Solyc08g065200.1, Solyc08g065240.1, Solyc08g065770.1, Solyc08g066550.2, Solyc08g066760.2, Solyc08g067050.2, Solyc08g067340.2, Solyc08g067740.2, Solyc08g067770.2, Solyc08g067800.1, Solyc08g068090.2, Solyc08g069190.1, Solyc08g075400.2, Solyc08g075670.1, Solyc08g075800.1, Solyc08g076310.2, Solyc08g076370.2, Solyc08g076890.2, Solyc08g077020.1, Solyc08g077070.2, Solyc08g077190.1, Solyc08g077200.2, Solyc08g077270.2, Solyc08g077650.1, Solyc08g077720.2,
Solyc08g078010.2, Solyc08g078240.2, Solyc08g078490.2, Solyc08g078600.2, Solyc08g078690.2, Solyc08g078780.2, Solyc08g079370.1, Solyc08g079900.1, Solyc08g079910.1, Solyc08g080020.1, Solyc08g080500.2, Solyc08g080680.2, Solyc08g080850.2, Solyc08g080970.1, Solyc08g081930.2, Solyc08g082130.2, Solyc08g082300.2, Solyc08g082310.2, Solyc08g082730.2, Solyc09g005060.1, Solyc09g005130.2, Solyc09g005150.1, Solyc09g005340.2, Solyc09g005420.2, Solyc09g007110.2,
Solyc09g007360.2, Solyc09g007470.1, Solyc09g007850.2, Solyc09g007890.1, Solyc09g008150.1, Solyc09g008340.2, Solyc09g009150.1, Solyc09g009400.2, Solyc09g009510.2, Solyc09g010260.2, Solyc09g010430.1, Solyc09g010470.2, Solyc09g010660.2, Solyc09g010750.1, Solyc09g011010.2, Solyc09g011310.2, Solyc09g011330.1, Solyc09g011540.2, Solyc09g014310.2, Solyc09g014800.1, Solyc09g015190.1, Solyc09g015530.2, Solyc09g015890.2, Solyc09g015930.2, Solyc09g018070.1,
Solyc09g018140.1, Solyc09g018360.1, Solyc09g018420.1, Solyc09g018520.1, Solyc09g018880.1, Solyc09g030410.1, Solyc09g042210.1, Solyc09g042580.1, Solyc09g047870.2, Solyc09g055250.2, Solyc09g055580.1, Solyc09g055750.1, Solyc09g055770.1, Solyc09g056130.2, Solyc09g057680.2, Solyc09g057940.1, Solyc09g059410.1, Solyc09g059740.1, Solyc09g061300.1, Solyc09g061620.2, Solyc09g061820.2, Solyc09g061950.1, Solyc09g063140.2, Solyc09g064340.1, Solyc09g064540.2,
Solyc09g065390.1, Solyc09g065600.2, Solyc09g065760.2, Solyc09g066110.2, Solyc09g066130.2, Solyc09g066210.2, Solyc09g072510.1, Solyc09g072910.1, Solyc09g074120.1, Solyc09g074210.2, Solyc09g075030.2, Solyc09g075560.1, Solyc09g082190.1, Solyc09g082250.2, Solyc09g082300.2, Solyc09g082360.2, Solyc09g082650.2, Solyc09g082670.2, Solyc09g089730.2, Solyc09g090320.1, Solyc09g090530.2, Solyc09g090810.1, Solyc09g092680.2, Solyc09g098070.2, Solyc09g098160.2,
Solyc10g005120.1, Solyc10g005360.2, Solyc10g005590.2, Solyc10g005680.1, Solyc10g006390.2, Solyc10g006850.2, Solyc10g006930.2, Solyc10g007990.2, Solyc10g008000.1, Solyc10g008250.1, Solyc10g008260.1, Solyc10g008370.2, Solyc10g008380.2, Solyc10g008450.1, Solyc10g008470.2, Solyc10g008490.2, Solyc10g008800.2, Solyc10g008830.2, Solyc10g009420.2, Solyc10g009490.1, Solyc10g010650.1, Solyc10g011950.1, Solyc10g012480.1, Solyc10g017700.1, Solyc10g017710.1,
Solyc10g017860.1, Solyc10g018000.1, Solyc10g018720.1, Solyc10g024300.1, Solyc10g036710.1, Solyc10g038080.1, Solyc10g038130.1, Solyc10g039410.1, Solyc10g044480.1, Solyc10g044510.1, Solyc10g044720.1, Solyc10g045240.1, Solyc10g045350.1, Solyc10g045370.1, Solyc10g045690.1, Solyc10g046990.1, Solyc10g047900.1, Solyc10g048110.1, Solyc10g049510.1, Solyc10g049540.1, Solyc10g049640.1, Solyc10g049740.1, Solyc10g049920.1, Solyc10g050550.1, Solyc10g050620.1,
Solyc10g050830.1, Solyc10g050910.1, Solyc10g050940.1, Solyc10g050950.1, Solyc10g052810.1, Solyc10g053990.1, Solyc10g054050.1, Solyc10g054550.1, Solyc10g055720.1, Solyc10g074440.1, Solyc10g074540.1, Solyc10g074550.1, Solyc10g074560.1, Solyc10g074690.1, Solyc10g074860.1, Solyc10g074950.1, Solyc10g078160.1, Solyc10g078690.1, Solyc10g078730.1, Solyc10g079000.1, Solyc10g079280.1, Solyc10g079320.1, Solyc10g079390.1, Solyc10g080030.1, Solyc10g080480.1,
Solyc10g080540.1, Solyc10g081550.1, Solyc10g081670.1, Solyc10g083520.1, Solyc10g083740.1, Solyc10g084290.1, Solyc10g084920.1, Solyc10g085080.1, Solyc10g085270.1, Solyc10g085750.1, Solyc10g086030.1, Solyc10g086120.1, Solyc10g086200.1, Solyc10g086400.1, Solyc10g086710.1, Solyc11g005530.1, Solyc11g005730.1, Solyc11g005890.1, Solyc11g006470.1, Solyc11g007240.1, Solyc11g007630.1, Solyc11g007970.1, Solyc11g008550.1, Solyc11g008730.1, Solyc11g010280.1,
Solyc11g010700.1, Solyc11g010870.1, Solyc11g011180.1, Solyc11g011480.1, Solyc11g011950.1, Solyc11g012100.1, Solyc11g012880.1, Solyc11g013800.1, Solyc11g013840.1, Solyc11g016990.1, Solyc11g018470.1, Solyc11g019900.1, Solyc11g020120.1, Solyc11g020180.1, Solyc11g021320.1, Solyc11g030400.1, Solyc11g032230.1, Solyc11g039450.1, Solyc11g039800.1, Solyc11g040030.1, Solyc11g042880.1, Solyc11g042890.1, Solyc11g042910.1, Solyc11g044260.1, Solyc11g045570.1,
Solyc11g045680.1, Solyc11g056510.1, Solyc11g061750.1, Solyc11g063570.1, Solyc11g065060.1, Solyc11g065070.1, Solyc11g066040.1, Solyc11g066310.1, Solyc11g066350.1, Solyc11g067320.1, Solyc11g068590.1, Solyc11g068600.1, Solyc11g068810.1, Solyc11g069350.1, Solyc11g069530.1, Solyc11g070040.1, Solyc11g071360.1, Solyc11g071940.1, Solyc11g072220.1, Solyc11g072550.1, Solyc11g072670.1, Solyc11g072870.1, Solyc11g073110.1, Solyc11g073180.1, Solyc11g073260.1,
Solyc12g005130.1, Solyc12g005290.1, Solyc12g005430.1, Solyc12g005440.1, Solyc12g005560.1, Solyc12g006540.1, Solyc12g006700.1, Solyc12g009070.1, Solyc12g009650.1, Solyc12g010650.1, Solyc12g011320.1, Solyc12g011380.1, Solyc12g014010.1, Solyc12g014160.1, Solyc12g014300.1, Solyc12g015790.1, Solyc12g016160.1, Solyc12g017430.1, Solyc12g017530.1, Solyc12g017840.1, Solyc12g017890.1, Solyc12g019310.1, Solyc12g021290.1, Solyc12g027570.1, Solyc12g027830.1,
Solyc12g035400.1, Solyc12g035810.1, Solyc12g036090.1, Solyc12g038130.1, Solyc12g038140.1, Solyc12g038350.1, Solyc12g038470.1, Solyc12g038980.1, Solyc12g040390.1, Solyc12g042190.1, Solyc12g042350.1, Solyc12g042420.1, Solyc12g042590.1, Solyc12g042830.1, Solyc12g044240.1, Solyc12g044740.1, Solyc12g044980.1, Solyc12g049220.1, Solyc12g049310.1, Solyc12g049580.1, Solyc12g049650.1, Solyc12g056420.1, Solyc12g056460.1, Solyc12g056560.1, Solyc12g056890.1,
Solyc12g062510.1, Solyc12g062710.1, Solyc12g062850.1, Solyc12g077390.1, Solyc12g077610.1, Solyc12g088370.1, Solyc12g088630.1, Solyc12g088960.1, Solyc12g089160.1, Solyc12g095790.1, Solyc12g096500.1, Solyc12g096810.1, Solyc12g098560.1, Solyc12g099170.1, Solyc12g099260.1, Solyc12g099700.1, Solyc12g099740.1, Solyc12g100070.1, spy, TBG5, TFAM2, TIL', TIP, TLOG1, TMP,
TPS14, TPS32, TRN1, tXET-B1, USP, Ve2, YABBY1a, ypt2
